# Biotin metabolism - Ectopseudomonas alcaliphila
KEGG pathway pall00780
Organism: Ectopseudomonas alcaliphila (Prokaryotes > Bacteria > other Gammaproteobacteria > Ectopseudomonas)
The steps and any description are KEGG's general ones. This genome's genes are matched to them by orthology.
Class: Metabolism > Metabolism of cofactors and vitamins

Biotin (vitamin H or vitamin B7) is the essential cofactor of biotin-dependent carboxylases, such as pyruvate carboxylase and acetyl-CoA carboxylase. Mammals cannot synthesize biotin, while in bacteria, fungi, and plants it is synthesized from pimelate thioester through different pathways. In E. coli and many organisms, pimelate thioester is derived from malonyl-ACP. The pathway starts with the methylation to malonyl-ACP methyl ester, followed by the fatty acid chain elongation cycle to form pimeloyl-ACP methyl ester, which is then demethylated to form pimeloyl-ACP. Pimeloyl-ACP is converted to biotin through the final four steps in the biotin bicyclic ring assembly, which are conserved among biotin-producing organisms. In B. subtilis, biotin is derived from pimeloyl-ACP formed by oxidative cleavage of long-chain acyl-ACPs. Some bacteria synthesize biotin from pimeloyl-CoA derived from pimelate. Biotin is covalently attached to biotin-dependent carboxylase by biotin protein ligase, also known as holocarboxylase synthase in mammals, to form an active holocarboxylase. After degradation of the biotinylated carboxylase into biocytin, it is further degraded by biotinidase to release free biotin, which is recycled in holocarboxylase synthesis. Biotin is catabolized by beta-oxidation of the valeric acid side chain or oxidation of sulfur in the heterocyclic ring.

Pimeloyl-ACP biosynthesis, BioC-BioH pathway, malonyl-ACP => pimeloyl-ACP (module M00572, complete in this genome):
Step 1: Malonyl-[acyl-carrier protein] => Malonyl-[acp] methyl ester. S-Adenosyl-L-methionine + Malonyl-[acyl-carrier protein] <=> S-Adenosyl-L-homocysteine + Malonyl-[acp] methyl ester (R09543, EC 2.1.1.197). Catalysed by malonyl-CoA O-methyltransferase: UYA_21785.
Step 2: Malonyl-[acp] methyl ester => 3-Ketoglutaryl-[acp] methyl ester. Malonyl-[acp] methyl ester + Malonyl-[acyl-carrier protein] <=> 3-Ketoglutaryl-[acp] methyl ester + CO2 + Acyl-carrier protein (R10115, EC 2.3.1.179, 2.3.1.41). Catalysed by 3-oxoacyl-[acyl-carrier-protein] synthase I: UYA_11020; 3-oxoacyl-[acyl-carrier-protein] synthase II: UYA_08460.
Step 3: 3-Ketoglutaryl-[acp] methyl ester => 3-Hydroxyglutaryl-[acp] methyl ester. 3-Ketoglutaryl-[acp] methyl ester + NADPH + H+ <=> 3-Hydroxyglutaryl-[acp] methyl ester + NADP+ (R10116, EC 1.1.1.100). Catalysed by 3-oxoacyl-[acyl-carrier protein] reductase: UYA_03600, fabG (UYA_08450), UYA_10845, UYA_15060, fabG (UYA_19230).
Step 4: 3-Hydroxyglutaryl-[acp] methyl ester => Enoylglutaryl-[acp] methyl ester. 3-Hydroxyglutaryl-[acp] methyl ester <=> Enoylglutaryl-[acp] methyl ester + H2O (R10117, EC 4.2.1.59). Catalysed by 3-hydroxyacyl-[acyl-carrier-protein] dehydratase: UYA_16110.
Step 5: Enoylglutaryl-[acp] methyl ester => Glutaryl-[acp] methyl ester. Enoylglutaryl-[acp] methyl ester + NADPH + H+ <=> Glutaryl-[acp] methyl ester + NADP+ (R10118, EC 1.3.1.10). Catalysed by enoyl-[acyl-carrier protein] reductase I: UYA_13410.
Step 6: Glutaryl-[acp] methyl ester => 3-Ketopimeloyl-[acp] methyl ester. Glutaryl-[acp] methyl ester + Malonyl-[acyl-carrier protein] <=> 3-Ketopimeloyl-[acp] methyl ester + CO2 + Acyl-carrier protein (R10119, EC 2.3.1.179, 2.3.1.41). Catalysed by 3-oxoacyl-[acyl-carrier-protein] synthase I: UYA_11020; 3-oxoacyl-[acyl-carrier-protein] synthase II: UYA_08460.
Step 7: 3-Ketopimeloyl-[acp] methyl ester => 3-Hydroxypimeloyl-[acp] methyl ester. 3-Ketopimeloyl-[acp] methyl ester + NADPH + H+ <=> 3-Hydroxypimeloyl-[acp] methyl ester + NADP+ (R10120, EC 1.1.1.100). Catalysed by 3-oxoacyl-[acyl-carrier protein] reductase: UYA_03600, fabG, UYA_10845, UYA_15060.
Step 8: 3-Hydroxypimeloyl-[acp] methyl ester => Enoylpimeloyl-[acp] methyl ester. 3-Hydroxypimeloyl-[acp] methyl ester <=> Enoylpimeloyl-[acp] methyl ester + H2O (R10121, EC 4.2.1.59). Catalysed by 3-hydroxyacyl-[acyl-carrier-protein] dehydratase: UYA_16110.
Step 9: Enoylpimeloyl-[acp] methyl ester => Pimeloyl-[acyl-carrier protein] methyl ester. Enoylpimeloyl-[acp] methyl ester + NADPH + H+ <=> Pimeloyl-[acyl-carrier protein] methyl ester + NADP+ (R10122, EC 1.3.1.10). Catalysed by enoyl-[acyl-carrier protein] reductase I: UYA_13410.
Step 10: Pimeloyl-[acyl-carrier protein] methyl ester => Pimeloyl-[acyl-carrier protein]. Pimeloyl-[acyl-carrier protein] methyl ester + H2O <=> Pimeloyl-[acyl-carrier protein] + Methanol (R09725, EC 3.1.1.85). Catalysed by pimeloyl-[acyl-carrier protein] methyl ester esterase: UYA_21790.

Biotin biosynthesis, pimeloyl-ACP/CoA => biotin (module M00123, complete in this genome):
Step 1: Pimeloyl-[acyl-carrier protein] => 8-Amino-7-oxononanoate. Pimeloyl-[acyl-carrier protein] + L-Alanine <=> 8-Amino-7-oxononanoate + Acyl-carrier protein + CO2 (R10124, EC 2.3.1.47). Catalysed by 8-amino-7-oxononanoate synthase: UYA_21795.
Step 2: New starting compound: Pimeloyl-CoA => 8-Amino-7-oxononanoate. Pimeloyl-CoA + L-Alanine <=> 8-Amino-7-oxononanoate + CoA + CO2 (R03210, EC 2.3.1.47). Catalysed by 8-amino-7-oxononanoate synthase: UYA_21795.
Step 3: 8-Amino-7-oxononanoate => 7,8-Diaminononanoate. S-Adenosyl-L-methionine + 8-Amino-7-oxononanoate <=> S-Adenosyl-4-methylthio-2-oxobutanoate + 7,8-Diaminononanoate (R03231, EC 2.6.1.62). Catalysed by adenosylmethionine---8-amino-7-oxononanoate aminotransferase: UYA_01955.
Step 4: 7,8-Diaminononanoate => Dethiobiotin. ATP + 7,8-Diaminononanoate + CO2 <=> ADP + Orthophosphate + Dethiobiotin (R03182, EC 6.3.3.3). Catalysed by dethiobiotin synthetase: UYA_21780.
Step 5: Dethiobiotin => Biotin. Dethiobiotin + Sulfur donor + 2 S-Adenosyl-L-methionine + 2 e- + 2 H+ <=> Biotin + 2 L-Methionine + 2 5'-Deoxyadenosine (R01078, EC 2.8.1.6). Catalysed by biotin synthase: UYA_21800.

Further reactions:
- 8-Amino-7-(carboxyamino)nonanoate => Dethiobiotin. 8-Amino-7-(carboxyamino)nonanoate + ATP <=> Dethiobiotin + ADP + Orthophosphate (R12934, EC 6.3.3.3). Catalysed by dethiobiotin synthetase: UYA_21780.
- Biotin => Biotinyl-5'-AMP. ATP + Biotin <=> Diphosphate + Biotinyl-5'-AMP (R01074, EC 6.3.4.15). Catalysed by BirA family transcriptional regulator, biotin operon repressor / biotin---[acetyl-CoA-carboxylase] ligase: UYA_20905.
- Biotinyl-5'-AMP => Holo-[carboxylase]. Biotinyl-5'-AMP + Apo-[carboxylase] <=> AMP + Holo-[carboxylase] (R05145, EC 6.3.4.15). Catalysed by BirA family transcriptional regulator, biotin operon repressor / biotin---[acetyl-CoA-carboxylase] ligase: UYA_20905.

Modules complete in this genome:
- Biotin biosynthesis, pimeloyl-ACP/CoA => biotin (M00123)
- Pimeloyl-ACP biosynthesis, BioC-BioH pathway, malonyl-ACP => pimeloyl-ACP (M00572)
